One subsystem of EMBL GEMs Lentzea albida DSM 44437, a genome-scale metabolic model of Lentzea albida DSM 44437: 128 reactions and 139 genes.
The model file names no subsystems; reactions are grouped by the subsystem or pathway that their identifiers have in BiGG, VMH, KEGG or MetaCyc, so a group may be only a fragment of its pathway.

1. 4-amino-4-deoxychorismate synthase, EC 2.6.1.85
   Chorismate + L-Glutamine → 4-amino-4-deoxychorismate + L-Glutamate  (cytosol)

2. 4-aminobenzoate synthase, EC 4.1.3.38
   4-amino-4-deoxychorismate → 4-Aminobenzoate + H+ + Pyruvate  (cytosol)
   Genes: WP_089918794.1 or WP_089926480.1

3. Dihydropteroate synthase, EC 2.5.1.15
   4-Aminobenzoate + 6-hydroxymethyl-dihydropterin pyrophosphate → Dihydropteroate + Diphosphate  (cytosol)
   Genes: WP_089908293.1 or WP_089922054.1

4. Dihydrofolate synthase, EC 6.3.2.17
   ATP + Dihydropteroate + L-Glutamate → ADP + 7,8-Dihydrofolate + H+ + Phosphate  (cytosol)
   Genes: WP_089922233.1

5. Dihydrofolate reductase, EC 1.5.1.3
   7,8-Dihydrofolate + H+ + NADPH ⇌ NADP+ + 5,6,7,8-Tetrahydrofolate  (cytosol)
   Genes: WP_089926114.1

6. 1-deoxy-D-xylulose 5-phosphate synthase, EC 2.2.1.7
   Glyceraldehyde 3-phosphate + H+ + Pyruvate → CO2 + 1-deoxy-D-xylulose 5-phosphate  (cytosol)
   Genes: WP_089924370.1 or WP_089926769.1

7. 1-deoxy-D-xylulose reductoisomerase, EC 1.1.1.267
   1-deoxy-D-xylulose 5-phosphate + H+ + NADPH → 2-C-methyl-D-erythritol 4-phosphate + NADP+  (cytosol)
   Genes: WP_089917506.1

8. 2-C-methyl-D-erythritol 4-phosphate cytidylyltransferase, EC 2.7.7.60
   2-C-methyl-D-erythritol 4-phosphate + CTP + H+ → 4-(cytidine 5'-diphospho)-2-C-methyl-D-erythritol + Diphosphate  (cytosol)
   Genes: WP_089908427.1

9. 4-(cytidine 5'-diphospho)-2-C-methyl-D-erythritol kinase, EC 2.7.1.148
   4-(cytidine 5'-diphospho)-2-C-methyl-D-erythritol + ATP → 2-phospho-4-(cytidine 5'-diphospho)-2-C-methyl-D-erythritol + ADP + H+  (cytosol)
   Genes: WP_089910447.1

10. 2-C-methyl-D-erythritol 2,4-cyclodiphosphate synthase, EC 4.6.1.12
   2-phospho-4-(cytidine 5'-diphospho)-2-C-methyl-D-erythritol → 2-C-methyl-D-erythritol 2,4-cyclodiphosphate + CMP  (cytosol)
   Genes: WP_089908424.1

11. 2C-methyl-D-erythritol 2,4 cyclodiphosphate dehydratase
   2-C-methyl-D-erythritol 2,4-cyclodiphosphate + NADH → 1-hydroxy-2-methyl-2-(E)-butenyl 4-diphosphate + H2O + NAD+  (cytosol)
   Genes: WP_089917747.1

12. 1-hydroxy-2-methyl-2-(E)-butenyl 4-diphosphate reductase (dmpp), EC 1.17.1.2
   H+ + 1-hydroxy-2-methyl-2-(E)-butenyl 4-diphosphate + NADH → Dimethylallyl diphosphate + H2O + NAD+  (cytosol)
   Genes: WP_045315762.1 or WP_089909581.1 or WP_089916483.1

13. Dimethylallyltranstransferase, EC 2.5.1.1
   Dimethylallyl diphosphate + Isopentenyl diphosphate → Geranyl diphosphate + Diphosphate  (cytosol)
   Genes: WP_089916480.1 or WP_089916539.1 or WP_089924355.1

14. Geranyltranstransferase, EC 2.5.1.10
   Geranyl diphosphate + Isopentenyl diphosphate → Farnesyl diphosphate + Diphosphate  (cytosol)
   Genes: WP_089909545.1 or WP_089916539.1 or WP_089918233.1 or WP_089924355.1

15. Heme O synthase, EC 2.5.1.-
   Farnesyl diphosphate + H2O + Protoheme → Heme O + Diphosphate  (cytosol)

16. Octaprenyl pyrophosphate synthase, EC 2.5.1.90
   Farnesyl diphosphate + 5 Isopentenyl diphosphate → All-trans-Octaprenyl diphosphate + 5 Diphosphate  (cytosol)
   Genes: WP_089916539.1 or WP_089924355.1

17. 1,4-dihydroxy-2-naphthoate octaprenyltransferase
   1,4-Dihydroxy-2-naphthoate + All-trans-Octaprenyl diphosphate → 2-Demethylmenaquinone 8 + CO2 + H+ + Diphosphate  (cytosol)
   Genes: WP_089915595.1

18. S-adenosylmethione:2-demethylmenaquinone methyltransferase
   2-Demethylmenaquinone 8 + S-Adenosyl-L-methionine → S-Adenosyl-L-homocysteine + H+ + Menaquinone 8  (cytosol)
   Genes: WP_089908324.1 or WP_089918097.1

19. Isopentenyl-diphosphate D-isomerase, EC 5.3.3.2
   Isopentenyl diphosphate ⇌ Dimethylallyl diphosphate  (cytosol)
   Genes: WP_089912035.1 or WP_089926280.1

20. 1-hydroxy-2-methyl-2-(E)-butenyl 4-diphosphate reductase (ipdp), EC 1.17.1.2
   H+ + 1-hydroxy-2-methyl-2-(E)-butenyl 4-diphosphate + NADH → H2O + Isopentenyl diphosphate + NAD+  (cytosol)
   Genes: WP_045315762.1 or WP_089909581.1 or WP_089916483.1

21. Thiazole phosphate synthesis
   ATP + L-Cysteine + 1-deoxy-D-xylulose 5-phosphate + L-Tyrosine → 4-Methyl-5-(2-phosphoethyl)-thiazole + L-Alanine + AMP + CO2 + H+ + H2O + Diphosphate + 4-Hydroxy-benzyl alcohol  (cytosol)
   Genes: WP_089908612.1 or WP_089908617.1

22. Thiamine-phosphate diphosphorylase, EC 2.5.1.3
   2-Methyl-4-amino-5-hydroxymethylpyrimidine diphosphate + 4-Methyl-5-(2-phosphoethyl)-thiazole + H+ → Diphosphate + Thiamin monophosphate  (cytosol)
   Genes: WP_089908609.1

23. Thiamine-phosphate kinase, EC 2.7.4.16
   ATP + Thiamin monophosphate → ADP + Thiamine diphosphate  (cytosol)
   Genes: WP_089910216.1 or WP_089925685.1

24. 2-oxoglutarate decarboxylase, EC 4.1.1.71
   2-Oxoglutarate + H+ + Thiamine diphosphate → CO2 + Succinate semialdehyde-thiamin diphosphate anion  (cytosol)
   Genes: WP_089915580.1

25. 2-succinyl-6-hydroxy-2,4-cyclohexadiene 1-carboxylate synthase
   Isochorismate + Succinate semialdehyde-thiamin diphosphate anion → 2-Succinyl-6-hydroxy-2,4-cyclohexadiene-1-carboxylate + Pyruvate + Thiamine diphosphate  (cytosol)
   Genes: WP_089915580.1

26. O-succinylbenzoate-CoA synthase, EC 4.2.1.113
   2-Succinyl-6-hydroxy-2,4-cyclohexadiene-1-carboxylate → H2O + O-Succinylbenzoate  (cytosol)
   Genes: WP_089908712.1 or WP_089910711.1

27. O-succinylbenzoate-CoA ligase, EC 6.2.1.26
   ATP + CoA + O-Succinylbenzoate → AMP + Diphosphate + O-Succinylbenzoyl-CoA  (cytosol)
   Genes: WP_089912247.1 or WP_089915588.1

28. Naphthoate synthase, EC 4.1.3.36
   O-Succinylbenzoyl-CoA → CoA + 1,4-Dihydroxy-2-naphthoate  (cytosol)
   Genes: WP_089915585.1

29. Alanine transaminase
   L-Alanine + Pyridoxal 5'-phosphate → Pyridoxamine 5'-phosphate + Pyruvate  (cytosol)
   Genes: WP_089917446.1

30. Hypothetical enyme, EC 3.1.3.74
   H2O + Pyridoxamine 5'-phosphate → Phosphate + Pyridoxamine  (cytosol)
   Genes: WP_089910344.1

31. Pyridoxamine kinase, EC 2.7.1.35
   ATP + Pyridoxamine → ADP + H+ + Pyridoxamine 5'-phosphate  (cytosol)
   Genes: WP_089915862.1

32. Pyridoxamine 5'-phosphate oxidase, EC 1.4.3.5
   H2O + O2 + Pyridoxamine 5'-phosphate → Hydrogen peroxide + Ammonium + Pyridoxal 5'-phosphate  (cytosol)
   Genes: WP_089908901.1 or WP_089915167.1

33. D-alanine transaminase
   D-Alanine + Pyridoxal 5'-phosphate → Pyridoxamine 5'-phosphate + Pyruvate  (cytosol)
   Genes: WP_089917446.1

34. Pyridoxal 5-phosphate phosphatase, EC 3.1.3.74
   H2O + Pyridoxal 5'-phosphate → Phosphate + Pyridoxal  (cytosol)
   Genes: WP_089907785.1 or WP_089910344.1 or WP_089915862.1 or WP_089919068.1

35. Pyridoxal kinase, EC 2.7.1.35
   ATP + Pyridoxal → ADP + H+ + Pyridoxal 5'-phosphate  (cytosol)
   Genes: WP_089915862.1

36. Gamma-glutamylcysteine synthetase, EC 6.3.2.2
   ATP + L-Cysteine + L-Glutamate → ADP + Gamma-L-Glutamyl-L-cysteine + H+ + Phosphate  (cytosol)
   Genes: WP_089913004.1 or WP_089919721.1

37. Glutathione synthetase, EC 6.3.2.3
   ATP + Gamma-L-Glutamyl-L-cysteine + Glycine → ADP + Reduced glutathione + H+ + Phosphate  (cytosol)

38. Glutathione oxidoreductase, EC 1.8.1.7
   Oxidized glutathione + H+ + NADPH ⇌ 2 Reduced glutathione + NADP+  (cytosol)
   Genes: WP_089917483.1 or WP_089918505.1

39. Glutamyl-tRNA synthetase, EC 6.1.1.24
   ATP + L-Glutamate + TRNA (Glu) → AMP + L-Glutamyl-tRNA(Glu) + Diphosphate  (cytosol)
   Genes: WP_089919223.1

40. Glutamyl-tRNA reductase, EC 1.2.1.70
   L-Glutamyl-tRNA(Glu) + H+ + NADPH → L-Glutamate 1-semialdehyde + NADP+ + TRNA (Glu)  (cytosol)
   Genes: WP_089919015.1

41. Glutamate-1-semialdehyde aminotransferase, EC 5.4.3.8
   L-Glutamate 1-semialdehyde ⇌ 5-Amino-4-oxopentanoate  (cytosol)
   Genes: WP_089919033.1

42. Porphobilinogen synthase, EC 4.2.1.24
   2 5-Amino-4-oxopentanoate → H+ + 2 H2O + Porphobilinogen  (cytosol)
   Genes: WP_089919020.1

43. Hydroxymethylbilane synthase, EC 4.3.1.8
   H2O + 4 Porphobilinogen → Hydroxymethylbilane + 4 Ammonium  (cytosol)
   Genes: WP_089919016.1

44. Uroporphyrinogen-III synthase, EC 4.2.1.75
   Hydroxymethylbilane → H2O + Uroporphyrinogen III  (cytosol)
   Genes: WP_089909936.1 or WP_089919018.1

45. Uroporphyrinogen methyltransferase, EC 2.1.1.107
   2 S-Adenosyl-L-methionine + Uroporphyrinogen III → 2 S-Adenosyl-L-homocysteine + Dihydrosirohydrochlorin + H+  (cytosol)
   Genes: WP_089917432.1

46. Sirohydrochlorin dehydrogenase (NAD), EC 1.3.1.76
   Dihydrosirohydrochlorin + NAD+ → H+ + NADH + Sirohydrochlorin  (cytosol)
   Genes: WP_089917432.1

47. Sirohydrochlorin ferrochelatase, EC 4.99.1.4
   Fe2+ + Sirohydrochlorin → 3 H+ + Siroheme  (cytosol)
   Genes: WP_089917432.1

48. SHCHD3
   Dihydrosirohydrochlorin + NAD+ → H+ + NADH + Sirohydrochlorin 2  (cytosol)
   Genes: WP_089917432.1

49. Uroporphyrinogen decarboxylase (uroporphyrinogen III), EC 4.1.1.37
   4 H+ + Uroporphyrinogen III → 4 CO2 + Coproporphyrinogen III  (cytosol)
   Genes: WP_089923182.1

50. Coproporphyrinogen oxidase (O2 required), EC 1.3.3.3
   Coproporphyrinogen III + 2 H+ + O2 → 2 CO2 + 2 H2O + Protoporphyrinogen IX  (cytosol)
   Genes: WP_089922311.1 or WP_089928056.1

51. Protoporphyrinogen oxidase (aerobic), EC 1.3.3.4
   1.5 O2 + Protoporphyrinogen IX → 3 H2O + Protoporphyrin  (cytosol)
   Genes: WP_089916778.1 or WP_089921760.1 or WP_089923179.1

52. Ferrochelatase, EC 4.99.1.1
   Fe2+ + Protoporphyrin → 2 H+ + Protoheme  (cytosol)
   Genes: WP_089912683.1

53. O-Phospho-4-hydroxy-L-threonine:2-oxoglutarate aminotransferase, EC 2.6.1.52
   L-Glutamate + 2-Oxo-3-hydroxy-4-phosphobutanoate ⇌ 2-Oxoglutarate + O-Phospho-4-hydroxy-L-threonine  (cytosol)
   Genes: WP_089908874.1

54. 4-Hydroxy-L-threonine synthase, EC 4.2.3.1
   H2O + O-Phospho-4-hydroxy-L-threonine → 4-Hydroxy-L-threonine + Phosphate  (cytosol)
   Genes: WP_089921606.1

55. 4-Hydroxy-L-threonine kinase, EC 2.7.1
   4-Hydroxy-L-threonine + ATP → ADP + H+ + O-Phospho-4-hydroxy-L-threonine  (cytosol)

56. S-adenosylmethione:2-demthylmenaquinole methyltransferase (menaquinone 8), EC 2.1.1.163
   2-Demethylmenaquinol 8 + S-Adenosyl-L-methionine → S-Adenosyl-L-homocysteine + H+ + Menaquinol 8  (cytosol)
   Genes: WP_089908324.1 or WP_089914404.1 or WP_089925722.1

57. Aspartate 1-decarboxylase, EC 4.1.1.15
   L-Aspartate + H+ → Beta-Alanine + CO2  (cytosol)
   Genes: WP_089908318.1 or WP_089919534.1 or WP_089921475.1

58. Pantothenate synthase, EC 6.3.2.1
   Beta-Alanine + ATP + (R)-Pantoate → AMP + H+ + (R)-Pantothenate + Diphosphate  (cytosol)
   Genes: WP_089908316.1

59. Pantothenate kinase, EC 2.7.1.33
   ATP + (R)-Pantothenate → D-4'-Phosphopantothenate + ADP + H+  (cytosol)
   Genes: WP_089908321.1

60. Phosphopantothenate-cysteine ligase, EC 6.3.2.5
   D-4'-Phosphopantothenate + CTP + L-Cysteine → N-((R)-4-Phosphopantothenoyl)-L-cysteine + CMP + H+ + Diphosphate  (cytosol)
   Genes: WP_089912277.1 or WP_089912320.1

61. Phosphopantothenoylcysteine decarboxylase, EC 4.1.1.36
   N-((R)-4-Phosphopantothenoyl)-L-cysteine + H+ → CO2 + Pantetheine 4'-phosphate  (cytosol)
   Genes: WP_089912277.1 or WP_089912320.1

62. Pantetheine-phosphate adenylyltransferase, EC 2.7.7.3
   ATP + H+ + Pantetheine 4'-phosphate → Dephospho-CoA + Diphosphate  (cytosol)
   Genes: WP_089914906.1 or WP_089917651.1

63. Dephospho-CoA kinase, EC 2.7.1.24
   ATP + Dephospho-CoA → ADP + CoA + H+  (cytosol)
   Genes: WP_089923513.1

64. L-aspartate oxidase, EC 1.5.99
   L-Aspartate + Fumarate → H+ + Iminoaspartate + Succinate  (cytosol)
   Genes: WP_089917222.1

65. Quinolinate synthase, EC 2.5.1.72
   Dihydroxyacetone phosphate + Iminoaspartate → 2 H2O + Phosphate + Quinolinate  (cytosol)
   Genes: WP_089917224.1

66. Nicotinate-nucleotide diphosphorylase (carboxylating), EC 2.4.2.19
   2 H+ + 5-Phospho-alpha-D-ribose 1-diphosphate + Quinolinate → CO2 + Nicotinate D-ribonucleotide + Diphosphate  (cytosol)
   Genes: WP_089917221.1

67. Biotin synthase (ala-L producing)
   L-Cysteine + Dethiobiotin → L-Alanine + Biotin + 2 H+  (cytosol)
   Genes: WP_089917233.1

68. Biotin synthase, EC 2.8.1.6
   Dethiobiotin + 2 Sulfur ⇌ Biotin + Hydrogen sulfide  (cytosol)
   Genes: WP_089917233.1

69. Cobinamide adenyltransferase, EC 2.5.1.17
   ATP + Cobinamide + H+ ⇌ Adenosyl cobinamide + Inorganic triphosphate  (cytosol)
   Genes: WP_089917442.1

70. Cob(I)alamin adenosyltransferase, EC 2.5.1.17
   ATP + Cob(I)alamin + H+ ⇌ Adenosylcobalamin + Inorganic triphosphate  (cytosol)
   Genes: WP_089917442.1

71. Cobinamide adenyltransferase
   ATP + Cobinamide + H2O → Adenosyl cobinamide + Phosphate + Diphosphate  (cytosol)

72. Cob(I)alamin adenosyltransferase, EC 2.5.1.17
   ATP + Cob(I)alamin + H2O → Adenosylcobalamin + Phosphate + Diphosphate  (cytosol)

73. Chorismate pyruvate lyase, EC 4.1.3.40
   Chorismate → 4-Hydroxybenzoate + Pyruvate  (cytosol)

74. Cyclic pyranopterin monophosphate synthase, EC 4.1.99.18
   GTP + H2O → Cyclic pyranopterin monophosphate + Diphosphate  (cytosol)
   Genes: (WP_089908759.1 and WP_089908773.1) or (WP_089908759.1 and WP_089909438.1) or (WP_089908759.1 and WP_089926590.1)

75. Molybdopterin synthase
   Cyclic pyranopterin monophosphate + Cu2+ + 2 MoaD Protein with thiocarboxylate → 5 H+ + 2 MoaD Protein with carboxylate + Molybdopterin  (cytosol)

76. Molybdopterin synthase sulfurylase
   ATP + H+ + MoaD Protein with carboxylate → MoaD Protein with bound AMP + Diphosphate  (cytosol)

77. MoaD sulfuration (nadh, assumed)
   IscS with bound sulfur + MoaD Protein with bound AMP + NADH → AMP + IscS sulfur acceptor protein + MoaD Protein with thiocarboxylate + NAD+  (cytosol)

78. ISC Cysteine desulfuration
   L-Cysteine + IscS sulfur acceptor protein → L-Alanine + IscS with bound sulfur  (cytosol)
   Genes: WP_089925479.1

79. Molybdopterin adenylyltransferase, EC 2.7.7.75
   ATP + H+ + Molybdopterin → Adenylated molybdopterin + Diphosphate  (cytosol)
   Genes: WP_089908761.1

80. Bis-molybdenum cofactor synthase
   Molybdenum cofactor + Adenylated molybdopterin → AMP + Bis-molybdenum cofactor + Cu2+  (cytosol)
   Genes: WP_089909169.1 or WP_089910323.1

81. Bis-molybdopterin guanine dinucleotide synthase (single GDP)
   Bis-molybdenum cofactor + GTP + H+ → Bis-molybdopterin mono-guanine dinucleotide + Diphosphate  (cytosol)
   Genes: WP_089912209.1

82. Bis-molybdopterin guanine dinucleotide synthase
   Bis-molybdopterin mono-guanine dinucleotide + GTP + H+ → Bis-molybdopterin guanine dinucleotide + Diphosphate  (cytosol)
   Genes: WP_089912209.1

83. Molybdenum cofactor synthase
   2 H+ + Molybdate + Adenylated molybdopterin → AMP + Cu2+ + H2O + Molybdenum cofactor  (cytosol)
   Genes: WP_089909169.1 or WP_089910323.1

84. 3,4-Dihydroxy-2-butanone-4-phosphate synthase, EC 4.1.99.12
   D-Ribulose 5-phosphate → 3,4-dihydroxy-2-butanone 4-phosphate + Formate + H+  (cytosol)
   Genes: WP_089917975.1

85. Riboflavin synthase, EC 2.5.1.78
   4-(1-D-Ribitylamino)-5-aminouracil + 3,4-dihydroxy-2-butanone 4-phosphate → 6,7-Dimethyl-8-(1-D-ribityl)lumazine + 2 H2O + Phosphate  (cytosol)
   Genes: WP_089912266.1 and WP_089912272.1

86. Riboflavin synthase, EC 2.5.1.9
   2 6,7-Dimethyl-8-(1-D-ribityl)lumazine → 4-(1-D-Ribitylamino)-5-aminouracil + Riboflavin  (cytosol)
   Genes: WP_089912266.1 and WP_089912272.1

87. Riboflavin kinase, EC 2.7.1.26
   ATP + Riboflavin → ADP + FMN + H+  (cytosol)
   Genes: WP_089912100.1 or WP_089917721.1

88. FMN adenylyltransferase, EC 2.7.7.2
   ATP + FMN + H+ → FAD + Diphosphate  (cytosol)
   Genes: WP_089917721.1

89. FMN reductase, EC 1.5.1.42
   FMN + H+ + NADH → Reduced FMN + NAD+  (cytosol)
   Genes: WP_089910065.1 or WP_089921861.1

90. FMN reductase, EC 1.5.1.39
   FMN + H+ + NADPH → Reduced FMN + NADP+  (cytosol)
   Genes: WP_089910065.1

91. Erythrose 4-phosphate dehydrogenase, EC 1.2.1.72
   D-Erythrose 4-phosphate + H2O + NAD+ ⇌ 4-Phospho-D-erythronate + 2 H+ + NADH  (cytosol)
   Genes: WP_089920487.1

92. Erythronate 4-phosphate (4per) dehydrogenase, EC 1.1.1.290
   4-Phospho-D-erythronate + NAD+ ⇌ H+ + NADH + 2-Oxo-3-hydroxy-4-phosphobutanoate  (cytosol)

93. FAD reductase, EC 1.5.1.45
   FAD + H+ + NADH → FADH2 + NAD+  (cytosol)
   Genes: WP_089921000.1

94. GDP diphosphokinase, EC 2.7.6.5
   ATP + GDP → AMP + H+ + Guanosine 3',5'-bis(diphosphate)  (cytosol)
   Genes: WP_089922292.1

95. Guanosine-3',5'-bis(diphosphate) 3'-diphosphatase, EC 3.1.7.2
   H2O + Guanosine 3',5'-bis(diphosphate) → GDP + Diphosphate  (cytosol)
   Genes: WP_089909272.1 or WP_089922292.1

96. Glutathione hydralase (periplasmic), EC 3.4.19, 3.4.19.13
   Reduced glutathione + H2O → Cys-Gly + L-Glutamate  (periplasm)
   Genes: WP_089919721.1

97. GTP cyclohydrolase I, EC 3.5.4.16
   GTP + H2O → 2-Amino-4-hydroxy-6-(erythro-1,2,3-trihydroxypropyl)dihydropteridine triphosphate + Formate + H+  (cytosol)
   Genes: WP_089908290.1

98. Dihydroneopterin triphosphate pyrophosphatase, EC 3.6.1.67
   2-Amino-4-hydroxy-6-(erythro-1,2,3-trihydroxypropyl)dihydropteridine triphosphate + H2O → Dihydroneopterin monophosphate + H+ + Diphosphate  (cytosol)
   Genes: WP_089909778.1 or WP_089910524.1 or WP_089910550.1 or WP_089913106.1 or WP_089918894.1 or WP_089919738.1 or WP_089920181.1 or WP_089922819.1 or WP_089925647.1 or WP_089928147.1

99. Dihydroneopterin monophosphate dephosphorylase, EC 3.6.1.-
   Dihydroneopterin monophosphate + H2O → Dihydroneopterin + Phosphate  (cytosol)
   Genes: WP_089918894.1 or WP_089922819.1 or WP_089928382.1

100. Dihydroneopterin aldolase reversible, EC 4.1.2.25
   Dihydroneopterin ⇌ 6-hydroxymethyl dihydropterin + Glycolaldehyde  (cytosol)
   Genes: WP_089908294.1

101. 6-hydroxymethyl-dihydropterin pyrophosphokinase, EC 2.7.6.3
   6-hydroxymethyl dihydropterin + ATP → 6-hydroxymethyl-dihydropterin pyrophosphate + AMP + H+  (cytosol)

102. GTP cyclohydrolase II (25drapp), EC 3.5.4.25
   GTP + 3 H2O → 2,5-Diamino-6-(ribosylamino)-4-(3H)-pyrimidinone 5'-phosphate + Formate + 2 H+ + Diphosphate  (cytosol)
   Genes: WP_089917975.1

103. Diaminohydroxyphosphoribosylaminopryrimidine deaminase (25drapp), EC 3.5.4.26
   2,5-Diamino-6-(ribosylamino)-4-(3H)-pyrimidinone 5'-phosphate + H+ + H2O → 5-Amino-6-(5'-phosphoribosylamino)uracil + Ammonium  (cytosol)
   Genes: WP_089912711.1

104. 5-amino-6-(5-phosphoribosylamino)uracil reductase, EC 1.1.1.193
   5-Amino-6-(5'-phosphoribosylamino)uracil + H+ + NADPH → 5-Amino-6-(5'-phosphoribitylamino)uracil + NADP+  (cytosol)
   Genes: WP_089923047.1

105. Pyrimidine phosphatase, EC 3.1.3.-
   5-Amino-6-(5'-phosphoribitylamino)uracil + H2O → 4-(1-D-Ribitylamino)-5-aminouracil + Phosphate  (cytosol)

106. GTP diphosphokinase, EC 2.7.6.5
   ATP + GTP → AMP + Guanosine 3'-diphosphate 5'-triphosphate + H+  (cytosol)
   Genes: WP_089913742.1 or WP_089914273.1

107. Guanosine 3'-diphosphate 5'-triphosphate 3'-diphosphatase, EC 3.1.7.2
   Guanosine 3'-diphosphate 5'-triphosphate + H2O → GTP + Diphosphate  (cytosol)
   Genes: WP_089909272.1 or WP_089922292.1

108. Hydroxymethylpyrimidine kinase (ATP), EC 2.7.1.49
   4-Amino-5-hydroxymethyl-2-methylpyrimidine + ATP → 4-Amino-2-methyl-5-phosphomethylpyrimidine + ADP + H+  (cytosol)
   Genes: WP_089908625.1 or WP_089915862.1

109. Phosphomethylpyrimidine kinase, EC 2.7.4.7
   4-Amino-2-methyl-5-phosphomethylpyrimidine + ATP → 2-Methyl-4-amino-5-hydroxymethylpyrimidine diphosphate + ADP  (cytosol)
   Genes: WP_089908625.1

110. Isochorismate synthase, EC 5.4.4.2
   Chorismate ⇌ Isochorismate  (cytosol)
   Genes: WP_089915565.1

111. Isochorismatase, EC 3.3.2.1
   H2O + Isochorismate → 2,3-Dihydro-2,3-dihydroxybenzoate + Pyruvate  (cytosol)

112. 2,3-dihydro-2,3-dihydroxybenzoate dehydrogenase, EC 1.3.1.28
   2,3-Dihydro-2,3-dihydroxybenzoate + NAD+ ⇌ 2,3-Dihydroxybenzoate + H+ + NADH  (cytosol)
   Genes: WP_089920570.1 or WP_089921473.1

113. 2,3-dihydroxybenzoate adenylate synthase, EC 2.7.7.58
   2,3-Dihydroxybenzoate + ATP + H+ → (2,3-Dihydroxybenzoyl)adenylate + Diphosphate  (cytosol)
   Genes: WP_089921126.1 or WP_089925775.1

114. Enterochelin synthase
   3 (2,3-Dihydroxybenzoyl)adenylate + 3 L-seryl-AMP → 6 AMP + Enterochelin + 9 H+  (cytosol)
   Genes: WP_089914421.1 or WP_089926312.1

115. 3-methyl-2-oxobutanoate hydroxymethyltransferase, EC 2.1.2.11
   3-Methyl-2-oxobutanoate + H2O + 5,10-Methylenetetrahydrofolate → 2-Dehydropantoate + 5,6,7,8-Tetrahydrofolate  (cytosol)
   Genes: WP_089910109.1

116. 2-dehydropantoate 2-reductase, EC 1.1.1.169
   2-Dehydropantoate + H+ + NADPH → NADP+ + (R)-Pantoate  (cytosol)
   Genes: WP_089919954.1

117. NAD diphosphatase, EC 3.6.1.9
   H2O + NAD+ → AMP + 2 H+ + NMN  (cytosol)
   Genes: WP_089910005.1 or WP_089925522.1

118. Nicotinamide-nucleotide adenylyltransferase, EC 2.7.7.18
   ATP + H+ + NMN → NAD+ + Diphosphate  (cytosol)
   Genes: WP_089913717.1 or WP_089928147.1

119. NAD kinase, EC 2.7.1.23
   ATP + NAD+ → ADP + H+ + NADP+  (cytosol)
   Genes: WP_089914137.1

120. NAD nucleosidase, EC 3.5.1.-
   H2O + NAD+ → ADPribose + H+ + Nicotinamide  (cytosol)

121. Nicotinamidase, EC 3.5.1.19
   H2O + Nicotinamide → Nicotinate + Ammonium  (cytosol)
   Genes: WP_089912692.1 or WP_089921967.1

122. Nicotinic acid mononucleotide pyrophosphorylase, EC 6.3.4.21
   ATP + H2O + Nicotinate + 5-Phospho-alpha-D-ribose 1-diphosphate → ADP + Nicotinate D-ribonucleotide + Phosphate + Diphosphate  (cytosol)
   Genes: WP_089921968.1

123. NAD synthase (nh3), EC 6.3.1.5
   ATP + Deamino-NAD+ + Ammonium → AMP + H+ + NAD+ + Diphosphate  (cytosol)
   Genes: WP_089910127.1

124. Ribosylnicotinamide kinase, EC 2.7.1.22
   ATP + N Ribosylnicotinamide C11H15N2O5 → ADP + H+ + NMN  (cytosol)
   Genes: WP_089908040.1 or WP_089913717.1

125. (L-seryl)adenylate synthase
   ATP + H+ + L-Serine ⇌ Diphosphate + L-seryl-AMP  (cytosol)
   Genes: WP_089909356.1

126. Pyridoxine 5'-phosphate oxidase, EC 1.4.3.5
   O2 + Pyridoxine 5'-phosphate → Hydrogen peroxide + Pyridoxal 5'-phosphate  (cytosol)
   Genes: WP_089908901.1 or WP_089915167.1

127. Pyridoxine 5-phosphate phosphatase, EC 3.1.3.74
   H2O + Pyridoxine 5'-phosphate → Phosphate + Pyridoxine  (cytosol)
   Genes: WP_089910344.1 or WP_089915862.1 or WP_089919068.1

128. Pyridoxine kinase, EC 2.7.1.35
   ATP + Pyridoxine → ADP + H+ + Pyridoxine 5'-phosphate  (cytosol)
   Genes: WP_089915862.1

Genes: WP_089921606.1, WP_089918794.1, WP_089926480.1, WP_089917446.1, WP_089908324.1, WP_089914404.1, WP_089925722.1, WP_089918097.1, WP_089923047.1, WP_089908318.1, WP_089919534.1, WP_089921475.1, WP_089917222.1, WP_089909169.1, WP_089910323.1, WP_089912209.1, WP_089917233.1, WP_089917442.1, WP_089910447.1, WP_089908759.1, WP_089908773.1, WP_089909438.1, WP_089926590.1, WP_089922311.1, WP_089928056.1, WP_089917975.1, WP_089920570.1, WP_089921473.1, WP_089921126.1, WP_089925775.1, WP_089926114.1, WP_089922233.1, WP_089915595.1, WP_089908294.1, WP_089912711.1, WP_089908293.1, WP_089922054.1, WP_089916480.1, WP_089916539.1, WP_089924355.1, WP_045315762.1, WP_089909581.1, WP_089916483.1, WP_089918894.1, WP_089922819.1, WP_089928382.1, WP_089909778.1, WP_089910524.1, WP_089910550.1, WP_089913106.1, WP_089919738.1, WP_089920181.1, WP_089925647.1, WP_089928147.1, WP_089923513.1, WP_089919954.1, WP_089917506.1, WP_089924370.1, WP_089926769.1, WP_089920487.1, WP_089914421.1, WP_089926312.1, WP_089921000.1, WP_089912683.1, WP_089917721.1, WP_089910065.1, WP_089921861.1, WP_089919033.1, WP_089922292.1, WP_089909272.1, WP_089913004.1, WP_089919721.1, WP_089919015.1, WP_089919223.1, WP_089909545.1, WP_089918233.1, WP_089917483.1, WP_089918505.1, WP_089908290.1, WP_089913742.1, WP_089914273.1, WP_089919016.1, WP_089908625.1, WP_089915862.1, WP_089910344.1, WP_089915565.1, WP_089925479.1, WP_089912035.1, WP_089926280.1, WP_089917747.1, WP_089908424.1, WP_089908427.1, WP_089910109.1, WP_089908761.1, WP_089910005.1, WP_089925522.1, WP_089914137.1, WP_089910127.1, WP_089921968.1, WP_089913717.1, WP_089912692.1, WP_089921967.1, WP_089917221.1, WP_089915585.1, WP_089908874.1, WP_089915580.1, WP_089908316.1, WP_089908901.1, WP_089915167.1, WP_089919068.1, WP_089908321.1, WP_089919020.1, WP_089912277.1, WP_089912320.1, WP_089916778.1, WP_089921760.1, WP_089923179.1, WP_089914906.1, WP_089917651.1, WP_089907785.1, WP_089917224.1, WP_089912100.1, WP_089912266.1, WP_089912272.1, WP_089908040.1, WP_089909356.1, WP_089917432.1, WP_089912247.1, WP_089915588.1, WP_089908712.1, WP_089910711.1, WP_089908612.1, WP_089908617.1, WP_089910216.1, WP_089925685.1, WP_089908609.1, WP_089909936.1, WP_089919018.1, WP_089923182.1

Subsystem: Cofactor and Prosthetic Group Biosynthesis